Tricarboxylic acid cycle in Nocardia stercoris

Class: Carbohydrate metabolism. Proteins placed by automatic annotation (unreviewed entries).

Sub-pathway: succinyl-CoA from 2-oxoglutarate (dehydrogenase route)
Step 1 of 1: dihydrolipoyllysine-residue succinyltransferase (EC 2.3.1.61); oxoglutarate dehydrogenase (succinyl-transferring) (EC 1.2.4.2). Genes: EBN03_01670 (A0A3M2LE70)
  N(6)-[(R)-dihydrolipoyl]-L-lysyl-[protein] + succinyl-CoA = N(6)-[(R)-S(8)-succinyldihydrolipoyl]-L-lysyl-[protein] + CoA [RHEA:15213]
  N(6)-[(R)-lipoyl]-L-lysyl-[protein] + 2-oxoglutarate + H(+) = N(6)-[(R)-S(8)-succinyldihydrolipoyl]-L-lysyl-[protein] + CO2 [RHEA:12188]

Sub-pathway: succinate from succinyl-CoA (ligase route)
Step 1 of 1: succinate--CoA ligase (ADP-forming) (EC 6.2.1.5); succinate--CoA ligase (GDP-forming) (EC 6.2.1.4). Genes: sucD (EBN03_31585, A0A3M2KR52), sucC (EBN03_31590, A0A3M2L0R0)
  succinate + ATP + CoA = succinyl-CoA + ADP + phosphate [RHEA:17661]
  GTP + succinate + CoA = succinyl-CoA + GDP + phosphate [RHEA:22120]

Sub-pathway: fumarate from succinate (eukaryal route)
Step 1 of 1: succinate dehydrogenase (EC 1.3.5.1). Genes: EBN03_16290 (A0A3M2L5F2)
  a quinone + succinate = fumarate + a quinol [RHEA:40523]

Sub-pathway: (S)-malate from fumarate
Step 1 of 1: fumarate hydratase (EC 4.2.1.2). Genes: fumC (EBN03_00955, A0A3M2LJL5)
  (S)-malate = fumarate + H2O [RHEA:12460]

Sub-pathway: oxaloacetate from (S)-malate (quinone route)
Step 1 of 1: malate dehydrogenase (quinone) (EC 1.1.5.4). Genes: mqo (EBN03_14085, A0A3M2L765), mqo (EBN03_05335, A0A3M2LEN4)
  (S)-malate + a quinone = a quinol + oxaloacetate [RHEA:46012]

Sub-pathway: isocitrate from oxaloacetate
Step 1 of 2: citrate synthase (unknown stereospecificity) (EC 2.3.3.16); citrate (Si)-synthase (EC 2.3.3.1). Genes: EBN03_24990 (A0A3M2KVL0)
  oxaloacetate + acetyl-CoA + H2O = citrate + CoA + H(+) [RHEA:16845]
Step 2 of 2: aconitate hydratase (EC 4.2.1.3); 2-methylisocitrate dehydratase (EC 4.2.1.99). Genes: acnA (EBN03_22075, A0A3M2KXU1)
  citrate = D-threo-isocitrate [RHEA:10336]
  (2S,3R)-3-hydroxybutane-1,2,3-tricarboxylate = 2-methyl-cis-aconitate + H2O [RHEA:17941]
